Alanine, aspartate and glutamate metabolism in Naumovozyma castellii
Subsystem of ecModel (Yeast-Species-GEMs, ec_Naumovozyma_castellii_GEM), a genome-scale metabolic model of Naumovozyma castellii. It holds 37 reactions and 24 genes.

1. alanine glyoxylate aminotransferase (r_0156), EC 2.6.1.44
   glyoxylate + L-alanine -> L-glycine + pyruvate  (cytoplasm)
   Genes: AGX1 [G0VD08_NAUCC]

2. adenylosuccinate lyase (AICAR) (No1) (r_0151No1)
   5'-phosphoribosyl-4-(N-succinocarboxamide)-5-aminoimidazole + 0.00015964 prot_G0VKR1 -> AICAR + fumarate  (cytoplasm)
   Genes: ADE13 [G0VKR1_NAUCC]

3. argininosuccinate lyase (reversible) (r_0207_REV), EC 4.3.2.1
   fumarate + L-arginine -> (N(omega)-L-arginino)succinic acid  (cytoplasm)
   Genes: ARG4 [YHR018C]

4. argininosuccinate lyase (r_0207), EC 4.3.2.1
   (N(omega)-L-arginino)succinic acid -> fumarate + L-arginine  (cytoplasm)
   Genes: ARG4 [YHR018C]

5. adenylosuccinate lyase (reversible) (No1) (r_0152_REVNo1)
   AMP + fumarate + 0.00015964 prot_G0VKR1 -> adenylo-succinate  (cytoplasm)
   Genes: ADE13 [G0VKR1_NAUCC]

6. adenylosuccinate lyase (No1) (r_0152No1)
   adenylo-succinate + 0.00015964 prot_G0VKR1 -> AMP + fumarate  (cytoplasm)
   Genes: ADE13 [G0VKR1_NAUCC]

7. argininosuccinate synthase (reversible) (No1) (r_0208_REVNo1)
   (N(omega)-L-arginino)succinic acid + AMP + diphosphate + H+ + 0.0003575 prot_G0VCZ3 -> ATP + L-aspartate + L-citrulline  (cytoplasm)
   Genes: NCAS0C03640 [G0VCZ3_NAUCC]

8. asparagine synthase (glutamine-hydrolysing) (r_0211), EC 6.3.5.4
   ATP + H2O + L-aspartate + L-glutamine -> AMP + diphosphate + H+ + L-asparagine + L-glutamate  (cytoplasm)
   Genes: ASN2 [YGR124W] or ASN1 [G0VH62_NAUCC]

9. L-asparaginase (r_0679), EC 3.5.1.1
   H2O + L-asparagine -> ammonium + L-aspartate  (cytoplasm)
   Genes: ASP1 [G0VH02_NAUCC]

10. aspartate carbamoyltransferase (r_0214), EC 2.1.3.2, 6.3.5.5
   carbamoyl phosphate + L-aspartate -> H+ + N-carbamoyl-L-aspartate + phosphate  (cytoplasm)
   Genes: URA2 [G0VIM6_NAUCC]

11. adenylosuccinate synthase (No1) (r_0153No1)
   GTP + IMP + L-aspartate + 5.0505e-05 prot_G0VHZ6 -> adenylo-succinate + GDP + 2 H+ + phosphate  (cytoplasm)
   Genes: ADE12 [G0VHZ6_NAUCC]

12. argininosuccinate synthase (No1) (r_0208No1)
   ATP + L-aspartate + L-citrulline + 0.0003575 prot_G0VCZ3 -> (N(omega)-L-arginino)succinic acid + AMP + diphosphate + H+  (cytoplasm)
   Genes: NCAS0C03640 [G0VCZ3_NAUCC]

13. aspartate transaminase (arm) (arm_r_0216)
   2-oxoglutarate + L-aspartate -> pmet_r_0216  (cytoplasm)
   Genes: AAT2 [G0V683_NAUCC] or AAT1 [G0V6N5_NAUCC]

14. aspartate transaminase (No1) (r_0216No1)
   pmet_r_0216 + 8.6266e-07 prot_G0V683 -> L-glutamate + oxaloacetate  (cytoplasm)
   Genes: AAT2 [G0V683_NAUCC]

15. glutamate decarboxylase (r_0469), EC 4.1.1.15
   H+ + L-glutamate -> CO2 + gamma-aminobutyrate  (cytoplasm)
   Genes: GAD1 [G0VC50_NAUCC]

16. 4-aminobutyrate transaminase (r_0068), EC 2.6.1.19
   2-oxoglutarate + gamma-aminobutyrate -> L-glutamate + succinic semialdehyde  (cytoplasm)
   Genes: UGA1 [G0V5L3_NAUCC]

17. glutamate dehydrogenase (NAD) (No1) (r_0470No1)
   H2O + L-glutamate + NAD + 1.1574e-05 prot_G0VF01 -> 2-oxoglutarate + ammonium + H+ + NADH  (cytoplasm)
   Genes: GDH2 [G0VF01_NAUCC]

18. glutamate dehydrogenase (NADP) (r_0471), EC 1.4.1.4
   2-oxoglutarate + ammonium + H+ + NADPH -> H2O + L-glutamate + NADP(+)  (cytoplasm)
   Genes: NCAS0A07690 [G0V779_NAUCC] or GDH1 [YOR375C]

19. glutamine synthetase (No1) (r_0476No1)
   ammonium + ATP + L-glutamate + 3.9124e-05 prot_G0V981 -> ADP + H+ + L-glutamine + phosphate  (cytoplasm)
   Genes: GLN1 [G0V981_NAUCC]

20. carbamoyl-phosphate synthase (glutamine-hydrolysing) (r_0250), EC 2.1.3.2, 6.3.5.5
   2 ATP + bicarbonate + H2O + L-glutamine -> 2 ADP + carbamoyl phosphate + 2 H+ + L-glutamate + phosphate  (cytoplasm)
   Genes: URA2 [G0VIM6_NAUCC] and CPA2 [YJR109C] and CPA1 [G0VB41_NAUCC]

21. aspartate transaminase (reversible) (arm) (arm_r_0216_REV)
   L-glutamate + oxaloacetate -> pmet_r_0216_REV  (cytoplasm)
   Genes: AAT2 [G0V683_NAUCC] or AAT1 [G0V6N5_NAUCC]

22. aspartate transaminase (reversible) (No1) (r_0216_REVNo1)
   4.8393e-07 prot_G0V683 + pmet_r_0216_REV -> 2-oxoglutarate + L-aspartate  (cytoplasm)
   Genes: AAT2 [G0V683_NAUCC]

23. glutamate synthase (NADH2) (r_0472), EC 1.4.1.14
   2-oxoglutarate + H+ + L-glutamine + NADH -> 2 L-glutamate + NAD  (cytoplasm)
   Genes: GLT1 [G0V927_NAUCC]

24. L-erythro-4-hydroxyglutamate:2-oxoglutarate aminotransferase (No1) (r_0681No1)
   2-oxoglutarate + erythro-4-hydroxy-L-glutamic acid + 8.6266e-07 prot_G0V683 -> 4-hydroxy-2-oxoglutarate + L-glutamate  (cytoplasm)
   Genes: AAT2 [G0V683_NAUCC]

25. aspartate transaminase (reversible) (No2) (r_0216_REVNo2)
   4.8393e-07 prot_G0V6N5 + pmet_r_0216_REV -> 2-oxoglutarate + L-aspartate  (cytoplasm)
   Genes: AAT1 [G0V6N5_NAUCC]

26. glutamine-fructose-6-phosphate transaminase (r_0477), EC 2.6.1.16
   D-fructose 6-phosphate + L-glutamine -> alpha-D-glucosamine 6-phosphate + L-glutamate  (cytoplasm)
   Genes: GFA1 [G0V6N7_NAUCC]

27. phosphoribosylpyrophosphate amidotransferase (No1) (r_0915No1)
   H2O + L-glutamine + PRPP + 0.0023148 prot_G0VE34 -> 5-phosphoribosylamine + diphosphate + L-glutamate  (cytoplasm)
   Genes: ADE4 [G0VE34_NAUCC]

28. succinate-semialdehyde dehydrogenase (NADP) (No1) (r_1023No1)
   H2O + NADP(+) + succinic semialdehyde + 1.5783e-06 prot_G0VFE9 -> 2 H+ + NADPH + succinate  (cytoplasm)
   Genes: UGA2 [G0VFE9_NAUCC]

29. aspartate transaminase (No2) (r_0216No2)
   pmet_r_0216 + 8.6266e-07 prot_G0V6N5 -> L-glutamate + oxaloacetate  (cytoplasm)
   Genes: AAT1 [G0V6N5_NAUCC]

30. L-alanine transaminase (r_0674), EC 2.6.1.2
   2-oxoglutarate + L-alanine -> L-glutamate + pyruvate  (mitochondrion)
   Genes: ALT1 [G0VBZ1_NAUCC]

31. L-alanine transaminase (reversible) (r_0674_REV), EC 2.6.1.2
   L-glutamate + pyruvate -> 2-oxoglutarate + L-alanine  (mitochondrion)
   Genes: ALT1 [G0VBZ1_NAUCC]

32. L-erythro-4-hydroxyglutamate:2-oxoglutarate aminotransferase (No1) (r_0682No1)
   2-oxoglutarate [mitochondrion] + erythro-4-hydroxy-L-glutamic acid [mitochondrion] + 8.6266e-07 prot_G0V6N5 [cytoplasm] -> 4-hydroxy-2-oxoglutarate [mitochondrion] + L-glutamate [mitochondrion]
   Genes: AAT1 [G0V6N5_NAUCC]

33. aspartate transaminase (No1) (r_0217No1)
   L-glutamate [mitochondrion] + oxaloacetate [mitochondrion] + 4.8393e-07 prot_G0V6N5 [cytoplasm] -> 2-oxoglutarate [mitochondrion] + L-aspartate [mitochondrion]
   Genes: AAT1 [G0V6N5_NAUCC]

34. aspartate transaminase (No1) (r_0218No1)
   2-oxoglutarate [peroxisome] + L-aspartate [peroxisome] + 8.6266e-07 prot_G0V683 [cytoplasm] -> L-glutamate [peroxisome] + oxaloacetate [peroxisome]
   Genes: AAT2 [G0V683_NAUCC]

35. tyrosine transaminase (No1) (r_1065No1)
   3-(4-hydroxyphenyl)pyruvate [peroxisome] + L-glutamate [peroxisome] + 1.9841e-05 prot_G0V683 [cytoplasm] -> 2-oxoglutarate [peroxisome] + L-tyrosine [peroxisome]
   Genes: AAT2 [G0V683_NAUCC]

36. L-erythro-4-hydroxyglutamate:2-oxoglutarate aminotransferase (No1) (r_0683No1)
   2-oxoglutarate [peroxisome] + erythro-4-hydroxy-L-glutamic acid [peroxisome] + 8.6266e-07 prot_G0V683 [cytoplasm] -> 4-hydroxy-2-oxoglutarate [peroxisome] + L-glutamate [peroxisome]
   Genes: AAT2 [G0V683_NAUCC]

37. aspartate transaminase (reversible) (No1) (r_0218_REVNo1)
   L-glutamate [peroxisome] + oxaloacetate [peroxisome] + 4.8393e-07 prot_G0V683 [cytoplasm] -> 2-oxoglutarate [peroxisome] + L-aspartate [peroxisome]
   Genes: AAT2 [G0V683_NAUCC]

Genes: UGA1, AGX1, ARG4, ASN2, ASN1, URA2, CPA2, CPA1, GAD1, NCAS0A07690, GDH1, GLT1, GFA1, ALT1, ASP1, ADE13, ADE12, NCAS0C03640, AAT2, AAT1, GDH2, GLN1, ADE4, UGA2